# Ribosome - Salinicoccus bachuensis
KEGG pathway sbah03010
Organism: Salinicoccus bachuensis (Prokaryotes > Bacteria > Bacilli > Salinicoccus)
Genes are placed on KEGG's reference pathway by orthology. The organism may not use every step.
Only part of this genome's gene assignments is listed here.
Class: Genetic Information Processing > Translation

Genes:
  rplA (RQP18_12520): large subunit ribosomal protein L1 [K02863]
  rplJ (RQP18_12515): large subunit ribosomal protein L10 [K02864]
  rplK (RQP18_12525): large subunit ribosomal protein L11 [K02867]
  rplN (RQP18_00990): large subunit ribosomal protein L14 [K02874]
  rplO (RQP18_01035): large subunit ribosomal protein L15 [K02876]
  rplP (RQP18_00975): large subunit ribosomal protein L16 [K02878]
  rplQ (RQP18_01075): large subunit ribosomal protein L17 [K02879]
  rplR (RQP18_01020): large subunit ribosomal protein L18 [K02881]
  rplT (RQP18_07655): large subunit ribosomal protein L20 [K02887]
  rplU (RQP18_05750): large subunit ribosomal protein L21 [K02888]
  rplV (RQP18_00965): large subunit ribosomal protein L22 [K02890]
  rplW (RQP18_00950): large subunit ribosomal protein L23 [K02892]
  rplX (RQP18_00995): large subunit ribosomal protein L24 [K02895]
  rpmA (RQP18_05760): large subunit ribosomal protein L27 [K02899]
  rpmB (RQP18_04960): large subunit ribosomal protein L28 [K02902]
  rpmC (RQP18_00980): large subunit ribosomal protein L29 [K02904]
  rplC (RQP18_00940): large subunit ribosomal protein L3 [K02906]
  rpmD (RQP18_01030): large subunit ribosomal protein L30 [K02907]
  rpmE (RQP18_10775): large subunit ribosomal protein L31 [K02909]
  rpmF (RQP18_04685): large subunit ribosomal protein L32 [K02911]
  rpmG (RQP18_09285): large subunit ribosomal protein L33 [K02913]
  rpmG (RQP18_12540): large subunit ribosomal protein L33 [K02913]
  rpmH (RQP18_13270): large subunit ribosomal protein L34 [K02914]
  rpmI (RQP18_07660): large subunit ribosomal protein L35 [K02916]
  rpmJ (RQP18_01055): large subunit ribosomal protein L36 [K02919]
  rplE (RQP18_01000): large subunit ribosomal protein L5 [K02931]
  rplL (RQP18_12510): large subunit ribosomal protein L7/L12 [K02935]
  rplI (RQP18_00070): large subunit ribosomal protein L9 [K02939]
  rpsA (RQP18_06925): small subunit ribosomal protein S1 [K02945]
  rpsK (RQP18_01065): small subunit ribosomal protein S11 [K02948]
  rpsL (RQP18_12490): small subunit ribosomal protein S12 [K02950]
  rpsM (RQP18_01060): small subunit ribosomal protein S13 [K02952]
  rpsO (RQP18_05225): small subunit ribosomal protein S15 [K02956]
  rpsP (RQP18_05045): small subunit ribosomal protein S16 [K02959]
  rpsQ (RQP18_00985): small subunit ribosomal protein S17 [K02961]
  rpsR (RQP18_13195): small subunit ribosomal protein S18 [K02963]
  rpsS (RQP18_00960): small subunit ribosomal protein S19 [K02965]
  rpsB (RQP18_05135): small subunit ribosomal protein S2 [K02967]
  rpsU (RQP18_06065): small subunit ribosomal protein S21 [K02970]
  rpsC (RQP18_00970): small subunit ribosomal protein S3 [K02982]
  rpsD (RQP18_07875): small subunit ribosomal protein S4 [K02986]
  rpsE (RQP18_01025): small subunit ribosomal protein S5 [K02988]
  rpsF (RQP18_13215): small subunit ribosomal protein S6 [K02990]
  rpsG (RQP18_12485): small subunit ribosomal protein S7 [K02992]
  rpsH (RQP18_01010): small subunit ribosomal protein S8 [K02994]
  rpsI (RQP18_01105): small subunit ribosomal protein S9 [K02996]
